# Lysine degradation - Sphingomonas daechungensis
KEGG pathway sdh00310
Organism: Sphingomonas daechungensis (Prokaryotes > Bacteria > Alphaproteobacteria > Sphingomonas)
Projected from a reference pathway through KEGG orthologs, so not all of it need apply to this organism.
Only part of this genome's gene assignments is listed here.
Class: Metabolism > Amino acid metabolism

Reactions:
5-Oxopentanoate <=> Glutarate. 5-Oxopentanoate + NAD+ + H2O <=> Glutarate + NADH + H+ (R02401, EC 1.2.1.20). Catalysed by succinate-semialdehyde dehydrogenase / glutarate-semialdehyde dehydrogenase: H9L15_13875.
Glutaryl-CoA => Crotonoyl-CoA. Glutaryl-CoA + Electron-transferring flavoprotein <=> Crotonoyl-CoA + Reduced electron-transferring flavoprotein + CO2 (R02488, EC 1.3.8.6). Catalysed by glutaryl-CoA dehydrogenase: H9L15_10440.
Crotonoyl-CoA => (S)-3-Hydroxybutanoyl-CoA. (S)-3-Hydroxybutanoyl-CoA <=> Crotonoyl-CoA + H2O (R03026, EC 4.2.1.17). Catalysed by enoyl-CoA hydratase: H9L15_07915.
Acetoacetyl-CoA => Acetyl-CoA. 2 Acetyl-CoA <=> CoA + Acetoacetyl-CoA (R00238, EC 2.3.1.9). Catalysed by acetyl-CoA C-acetyltransferase: H9L15_12515, H9L15_13140.
[Dihydrolipoyllysine-residue succinyltransferase] S-glutaryldihydrolipoyllysine => Glutaryl-CoA. Glutaryl-CoA + Enzyme N6-(dihydrolipoyl)lysine <=> CoA + [Dihydrolipoyllysine-residue succinyltransferase] S-glutaryldihydrolipoyllysine (R02571, EC 2.3.1.61). Catalysed by 2-oxoglutarate dehydrogenase E2 component (dihydrolipoamide succinyltransferase): H9L15_12830.
Enzyme N6-(dihydrolipoyl)lysine => Enzyme N6-(lipoyl)lysine. Enzyme N6-(dihydrolipoyl)lysine + NAD+ <=> Enzyme N6-(lipoyl)lysine + NADH + H+ (R07618, EC 1.8.1.4). Catalysed by dihydrolipoyl dehydrogenase: lpdA (H9L15_02600).
